Flp/Tad pili in Helcobacillus massiliensis UMB10441

Genome GCF_033106145.1 (Actinomycetota); 3 of 12 orthologous groups present.

- CpaF, Flp/Tad pilus assembly ATPase CpaF/TadA (COG4962): R3I40_RS00345 (WP_285262037.1, 375 aa), R3I40_RS02710 (WP_285262144.1, 405 aa)
- TadB, Flp/Tad pilus assembly platform protein TadB (COG4965): R3I40_RS02715 (WP_317700082.1, 290 aa), R3I40_RS04900 (WP_221187092.1, 93 aa)
- TadC, Flp/Tad pilus assembly platform protein TadC (COG2064): R3I40_RS02720 (WP_183373728.1, 311 aa)
Not found in this genome: CpaA (COG4960), CpaB (COG3745), CpaC (COG4964), CpaE (COG4963), Flp (COG3847), RcpB (COG6008), TadD (COG5010), TadE (COG4961), TadF (COG6007)
